EMBL GEMs Methylacidiphilum fumariolicum SolV: Lysine biosynthesis
Organism: Methylacidiphilum fumariolicum SolV
3 reactions and 1 gene.
The model file names no subsystems; reactions are grouped by the subsystem or pathway that their identifiers have in BiGG, VMH, KEGG or MetaCyc, so a group may be only a fragment of its pathway.

- Acetyl-CoA + H2O + 2,3,4,5-Tetrahydrodipicolinate => Coenzyme A + N-Acetyl-L-2-amino-6-oxopimelate in the cytosol. L-2,3,4,5-tetrahydrodipicolinate N2-acetyltransferase (EC 2.3.1.89), no gene assigned.
- L-Glutamate + N-Acetyl-L-2-amino-6-oxopimelate <=> 2-Oxoglutarate + N6-Acetyl-LL-2,6-diaminoheptanedioate in the cytosol. E N-acetyl-L,L-diaminopimelate aminotransferase (EC 2.6.1.-), encoded by WP_009058068.1.
- H2O + N6-Acetyl-LL-2,6-diaminoheptanedioate <=> LL-2,6-Diaminoheptanedioate + Acetate in the cytosol. N-acetyl-L,L-diaminopimelate deacetylase (EC 3.5.1.47), no gene assigned.